CREB1 phosphorylation through the activation of CaMKII/CaMKK/CaMKIV cascasde

Organism: Drosophila melanogaster
Source: Reactome R-DME-442729; GO: chemical synaptic transmission (GO:0007268)

Inferred computationally, by protein orthology, from the curated human pathway; names of forms and residue numbers follow that pathway's proteins.

PMID: 16799259, 25303525, 29934532

Parent pathway: Post NMDA receptor activation events

Steps:

Step 1: CAMK4 autophosphorylates
Inputs: p-T200-CAMK4:CALM1:4xCa2+ + ATP
Outputs: p-S12.S13,T200-CAMK4:CALM1:4xCa2+ + ADP
Takes place in: nucleoplasm
Catalysed by: p-T200-CAMK4:CALM1:4xCa2+, calcium/calmodulin-dependent protein kinase activity (EC 2.7.11.17)
Where:
  p-T200-CAMK4:CALM1:4xCa2+ = complex of CALM1:4xCa2+, p-T200-CAMK4 (CG17528)
  CALM1:4xCa2+ = complex of 4 Ca2+, Homologues of CALM1
  Homologues of CALM1 = any of CALM1 (TpnC41C), CALM1 (TpnC47D), CALM1 (TpnC73F), azot, TpnC4, CALM1 (CG31960), TpnC25D
  p-T200-CAMK4 (CG17528): with O-phospho-L-threonine at 200
  p-S12.S13,T200-CAMK4:CALM1:4xCa2+ = complex of CALM1:4xCa2+, p-S12,S13,T200-CAMK4 (CG17528)
  p-S12,S13,T200-CAMK4 (CG17528): with O-phospho-L-serine at 12, O-phospho-L-serine at 13, O-phospho-L-threonine at 200
PMID: 8702940

Genes (8): CG17528, CG31960, TpnC25D, TpnC4, TpnC41C, TpnC47D, TpnC73F, azot